Arginine biosynthesis in Cruoricaptor ignavus M1214

Genome GCF_014961145.1 (Bacteroidota); 4 of 12 orthologous groups present.

- ArgD, Acetylornithine aminotransferase (COG4992; EC 2.6.1.11;EC 2.6.1.17): IMZ16_RS08110 (WP_193439628.1, 415 aa), IMZ16_RS08895 (WP_193439743.1, 394 aa)
  N(2)-acetyl-L-ornithine + 2-oxoglutarate = N-acetyl-L-glutamate 5-semialdehyde + L-glutamate; N-succinyl-(2S,6S)-2,6-diaminopimelate + 2-oxoglutarate = (S)-2-succinylamino-6-oxoheptanedioate + L-glutamate
- ArgE, Acetylornithine deacetylase (COG0624; EC 3.5.1.16): IMZ16_RS02215 (WP_193440307.1, 459 aa)
  N(2)-acetyl-L-ornithine + H2O = L-ornithine + acetate
- CarA, Carbamoylphosphate synthase small subunit (COG0505; EC 6.3.5.5): IMZ16_RS01365 (WP_193440191.1, 370 aa)
  hydrogencarbonate + L-glutamine + 2 ATP + H2O = carbamoyl phosphate + L-glutamate + 2 ADP + phosphate + 2 H(+)
- CarB, Carbamoylphosphate synthase large subunit (COG0458; EC 6.3.5.5): IMZ16_RS01375 (WP_193440193.1, 1067 aa)
  hydrogencarbonate + L-glutamine + 2 ATP + H2O = carbamoyl phosphate + L-glutamate + 2 ADP + phosphate + 2 H(+)
Not found in this genome: ArgA (COG1246), ArgJ (COG1364), ArgB (COG0548), ArgC (COG0002), ArgD (COG0160), ArgF (COG0078), ArgG (COG0137), ArgH (COG0165)
